# Arginine biosynthesis - Deinococcus aetherius
KEGG pathway dah00220
Organism: Deinococcus aetherius (Prokaryotes > Bacteria > Deinococcota > Deinococcus)
Genes are placed on KEGG's reference pathway by orthology. The organism may not use every step.
Only part of this genome's gene assignments is listed here.
Class: Metabolism > Amino acid metabolism

Arginine biosynthesis, ornithine => arginine (module M00844, complete in this genome):
1. Carbamoyl phosphate + L-Ornithine => L-Citrulline. Carbamoyl phosphate + L-Ornithine <=> Orthophosphate + L-Citrulline (R01398, EC 2.1.3.3). Catalysed by ornithine carbamoyltransferase: argF (DAETH_25140).
2. L-Citrulline + L-Aspartate => N-(L-Arginino)succinate. ATP + L-Citrulline + L-Aspartate <=> AMP + Diphosphate + N-(L-Arginino)succinate (R01954, EC 6.3.4.5). Catalysed by argininosuccinate synthase: argG (DAETH_27210).
3. N-(L-Arginino)succinate => L-Arginine + Fumarate. N-(L-Arginino)succinate <=> Fumarate + L-Arginine (R01086, EC 4.3.2.1). Catalysed by argininosuccinate lyase: argH (DAETH_27160).

Ornithine-ammonia cycle (module M00978, partly present):
1. Ammonia => L-Glutamine. ATP + L-Glutamate + Ammonia <=> ADP + Orthophosphate + L-Glutamine (R00253, EC 6.3.1.2). Catalysed by glutamine synthetase: DAETH_15450, DAETH_15460.
2. L-Glutamine => Carbamoyl phosphate. 2 ATP + L-Glutamine + HCO3- + H2O <=> 2 ADP + Orthophosphate + L-Glutamate + Carbamoyl phosphate (R00575, EC 6.3.5.5). Catalysed by carbamoyl-phosphate synthase large subunit: carB (DAETH_27300); carbamoyl-phosphate synthase small subunit: carA (DAETH_27100).
3. Carbamoyl phosphate => L-Citrulline. Reaction R01398 (argF), as in step 1 of module M00844.
4. L-Citrulline => N-(L-Arginino)succinate. Reaction R01954 (argG), as in step 2 of module M00844.
5. N-(L-Arginino)succinate => L-Arginine. Reaction R01086 (argH), as in step 3 of module M00844.
6. L-Arginine => CO2 + Ammonia. Reaction R13308.

Ornithine biosynthesis, glutamate => ornithine (module M00028, partly present):
1. L-Glutamate => N-Acetyl-L-glutamate. Acetyl-CoA + L-Glutamate <=> CoA + N-Acetyl-L-glutamate (R00259, EC 2.3.1.1). Catalysed by amino-acid N-acetyltransferase: DAETH_27120; glutamate N-acetyltransferase / amino-acid N-acetyltransferase: argJ (DAETH_19920).
2. N-Acetyl-L-glutamate => N-Acetyl-L-glutamate 5-phosphate. ATP + N-Acetyl-L-glutamate <=> ADP + N-Acetyl-L-glutamate 5-phosphate (R02649, EC 2.7.2.8). Catalysed by acetylglutamate kinase: argB (DAETH_31040).
3. N-Acetyl-L-glutamate 5-phosphate => N-Acetyl-L-glutamate 5-semialdehyde. N-Acetyl-L-glutamate 5-semialdehyde + Orthophosphate + NADP+ <=> N-Acetyl-L-glutamate 5-phosphate + NADPH + H+ (R03443, EC 1.2.1.38). Catalysed by N-acetyl-gamma-glutamyl-phosphate reductase: argC2 (DAETH_25120).
4. N-Acetyl-L-glutamate 5-semialdehyde => N-Acetylornithine. Reaction R02283.
5. N-Acetylornithine <=> L-Ornithine. N-Acetylornithine + L-Glutamate <=> L-Ornithine + N-Acetyl-L-glutamate (R02282, EC 2.3.1.35). Catalysed by glutamate N-acetyltransferase / amino-acid N-acetyltransferase: argJ.

Ornithine biosynthesis, mediated by LysW, glutamate => ornithine (module M00763, partly present):
1. L-Glutamate => LysW-L-glutamate. Reaction R10929.
2. LysW-L-glutamate => LysW-L-glutamyl 5-phosphate. LysW-L-glutamate + ATP <=> LysW-L-glutamyl 5-phosphate + ADP (R10930, EC 2.7.2.19). Catalysed by [amino group carrier protein]-L-2-aminoadipate/L-glutamate 6-kinase: DAETH_14530.
3. LysW-L-glutamyl 5-phosphate => LysW-L-glutamate 5-semialdehyde. LysW-L-glutamyl 5-phosphate + NADPH + H+ <=> LysW-L-glutamate 5-semialdehyde + NADP+ + Orthophosphate (R10931, EC 1.2.1.106). Catalysed by [amino group carrier protein]-6-phospho-L-2-aminoadipate/5-phospho-L-glutamate reductase: argC1 (DAETH_16370).
4. LysW-L-glutamate 5-semialdehyde => LysW-L-ornithine. LysW-L-glutamate 5-semialdehyde + L-Glutamate <=> LysW-L-ornithine + 2-Oxoglutarate (R10932, EC 2.6.1.-). Catalysed by [amino-group carrier protein]-gamma-(L-lysyl/L-ornithyl)-L-glutamate aminotransferase: argD_2 (DAETH_22810).
5. LysW-L-ornithine => L-Ornithine. LysW-L-ornithine + H2O <=> L-Ornithine + alpha-Aminoadipate carrier protein LysW (R10933, EC 3.5.1.132). Catalysed by [amino group carrier protein]-lysine/ornithine hydrolase: lysK (DAETH_12030).

Further reactions:
- L-Arginine => L-Ornithine + Urea. L-Arginine + H2O <=> L-Ornithine + Urea (R00551, EC 3.5.3.1). Catalysed by arginase: DAETH_04990.
- L-Glutamate <=> Ammonia. L-Glutamate + NAD+ + H2O <=> 2-Oxoglutarate + Ammonia + NADH + H+ (R00243, EC 1.4.1.3). Catalysed by glutamate dehydrogenase (NAD(P)+): gdhA (DAETH_10220), DAETH_10230.
- L-Glutamate <=> Ammonia. L-Glutamate + NADP+ + H2O <=> 2-Oxoglutarate + Ammonia + NADPH + H+ (R00248, EC 1.4.1.3). Catalysed by glutamate dehydrogenase (NAD(P)+): gdhA, DAETH_10230.
- L-Glutamine => Ammonia. L-Glutamine + H2O <=> L-Glutamate + Ammonia (R00256, EC 3.5.1.2, 6.3.5.5). Catalysed by carbamoyl-phosphate synthase large subunit: carB; carbamoyl-phosphate synthase small subunit: carA; phosphoribosylformylglycinamidine synthase subunit PurQ / glutaminase: purQ (DAETH_31260).
- Urea => Ammonia + HCO3-. Urea + 2 H2O <=> HCO3- + 2 Ammonia (R13420, EC 3.5.1.5). Catalysed by urease subunit alpha: ureC (DAETH_42440); urease subunit gamma/beta: ureAB (DAETH_42450).
- 2-Oxoglutarate => L-Glutamate. L-Aspartate + 2-Oxoglutarate <=> Oxaloacetate + L-Glutamate (R00355, EC 2.6.1.1). Catalysed by aspartate aminotransferase: DAETH_07230.

Modules complete in this genome:
- Arginine biosynthesis, ornithine => arginine (M00844)
